# Nucleotide excision repair - Pseudomonas nunensis
KEGG pathway pnb03420
Organism: Pseudomonas nunensis (Prokaryotes > Bacteria > other Gammaproteobacteria > Pseudomonas)
The steps and any description are KEGG's general ones. This genome's genes are matched to them by orthology.
Only part of this genome's gene assignments is listed here.
Class: Genetic Information Processing > Replication and repair

Nucleotide excision repair (NER) is a mechanism to recognize and repair bulky DNA damage caused by compounds, environmental carcinogens, and exposure to UV-light. In humans hereditary defects in the NER pathway are linked to at least three diseases: xeroderma pigmentosum (XP), Cockayne syndrome (CS), and trichothiodystrophy (TTD). The repair of damaged DNA involves at least 30 polypeptides within two different sub-pathways of NER known as transcription-coupled repair (TCR-NER) and global genome repair (GGR-NER). TCR refers to the expedited repair of lesions located in the actively transcribed strand of genes by RNA polymerase II (RNAP II). In GGR-NER the first step of damage recognition involves XPC-hHR23B complex together with XPE complex (in prokaryotes, uvrAB complex). The following steps of GGR-NER and TCR-NER are similar.

Genes
  ligA (NK667_17860): NAD-dependent DNA ligase LigA [K01972; EC 6.5.1.2]
  ligB (NK667_29760): NAD-dependent DNA ligase LigB [K01972; EC 6.5.1.2]
  polA (NK667_26950): DNA polymerase I [K02335; EC 2.7.7.7]
  NK667_04765: UvrD-helicase domain-containing protein [K03657; EC 5.6.2.4]
  NK667_10955: UvrD-helicase domain-containing protein [K03657; EC 5.6.2.4]
  NK667_14895: AAA family ATPase [K03657; EC 5.6.2.4]
  uvrD (NK667_27785): DNA helicase II [K03657; EC 5.6.2.4]
  NK667_13280: excinuclease ABC subunit UvrA [K03701]
  uvrA (NK667_30885): excinuclease ABC subunit UvrA [K03701]
  uvrB (NK667_16880): excinuclease ABC subunit UvrB [K03702]
  uvrC (NK667_12900): excinuclease ABC subunit UvrC [K03703]
  mfd (NK667_17495): transcription-repair coupling factor [K03723; EC 5.6.2.4]
  NK667_11300: ATP-dependent DNA helicase [K10844; EC 5.6.2.3]
